A KEGG organism pathway
Organism: Nakamurella antarctica (Prokaryotes > Bacteria > Actinomycetota > Nakamurella)
Genes are placed on KEGG's reference pathway by orthology. The organism may not use every step.
Only part of this genome's gene assignments is listed here.

[Reactions]
UDP-N-acetyl-alpha-D-glucosamine => UDP-N-acetyl-3-(1-carboxyvinyl)-D-glucosamine. Phosphoenolpyruvate + UDP-N-acetyl-alpha-D-glucosamine <=> UDP-N-acetyl-3-(1-carboxyvinyl)-D-glucosamine + Orthophosphate (R00660, EC 2.5.1.7). Catalysed by UDP-N-acetylglucosamine 1-carboxyvinyltransferase: murA (EH165_08345).
UDP-N-acetyl-3-(1-carboxyvinyl)-D-glucosamine => UDP-N-acetylmuramate. UDP-N-acetylmuramate + NAD+ <=> UDP-N-acetyl-3-(1-carboxyvinyl)-D-glucosamine + NADH + H+ (R03191, EC 1.3.1.98). Catalysed by UDP-N-acetylmuramate dehydrogenase: EH165_13595.
UDP-N-acetylmuramate => UDP-N-acetylmuramoyl-L-alanine. ATP + UDP-N-acetylmuramate + L-Alanine <=> ADP + Orthophosphate + UDP-N-acetylmuramoyl-L-alanine (R03193, EC 6.3.2.8). Catalysed by UDP-N-acetylmuramate--alanine ligase: EH165_05385.
UDP-N-acetylmuramoyl-L-alanyl-gamma-D-glutamyl-L-lysine + D-Alanyl-D-alanine => UDPMurNAc(oyl-L-Ala-D-gamma-Glu-L-Lys-D-Ala-D-Ala). ATP + UDP-N-acetylmuramoyl-L-alanyl-gamma-D-glutamyl-L-lysine + D-Alanyl-D-alanine <=> ADP + Orthophosphate + UDPMurNAc(oyl-L-Ala-D-gamma-Glu-L-Lys-D-Ala-D-Ala) (R04573, EC 6.3.2.10). Catalysed by UDP-N-acetylmuramoyl-tripeptide--D-alanyl-D-alanine ligase: murF (EH165_05365).
UDPMurNAc(oyl-L-Ala-D-gamma-Glu-L-Lys-D-Ala-D-Ala) + di-trans,poly-cis-Undecaprenyl phosphate => MurAc(oyl-L-Ala-D-gamma-Glu-L-Lys-D-Ala-D-Ala)-diphospho-undecaprenol. UDPMurNAc(oyl-L-Ala-D-gamma-Glu-L-Lys-D-Ala-D-Ala) + di-trans,poly-cis-Undecaprenyl phosphate <=> UMP + MurAc(oyl-L-Ala-D-gamma-Glu-L-Lys-D-Ala-D-Ala)-diphospho-undecaprenol (R05629, EC 2.7.8.13). Catalysed by phospho-N-acetylmuramoyl-pentapeptide-transferase: EH165_05370.
MurAc(oyl-L-Ala-D-gamma-Glu-L-Lys-D-Ala-D-Ala)-diphospho-undecaprenol => Undecaprenyl-diphospho-N-acetylmuramoyl-(N-acetylglucosamine)-L-alanyl-gamma-D-glutamyl-L-lysyl-D-alanyl-D-alanine. MurAc(oyl-L-Ala-D-gamma-Glu-L-Lys-D-Ala-D-Ala)-diphospho-undecaprenol + UDP-N-acetyl-alpha-D-glucosamine <=> Undecaprenyl-diphospho-N-acetylmuramoyl-(N-acetylglucosamine)-L-alanyl-gamma-D-glutamyl-L-lysyl-D-alanyl-D-alanine + UDP (R05662, EC 2.4.1.227). Catalysed by UDP-N-acetylglucosamine--N-acetylmuramyl-(pentapeptide) pyrophosphoryl-undecaprenol N-acetylglucosamine transferase: murG (EH165_05380).
UDP-N-acetylmuramoyl-L-alanyl-D-glutamate => UDP-N-acetylmuramoyl-L-alanyl-gamma-D-glutamyl-meso-2,6-diaminopimelate. ATP + UDP-N-acetylmuramoyl-L-alanyl-D-glutamate + meso-2,6-Diaminoheptanedioate <=> ADP + Orthophosphate + UDP-N-acetylmuramoyl-L-alanyl-gamma-D-glutamyl-meso-2,6-diaminopimelate (R02788, EC 6.3.2.13). Catalysed by UDP-N-acetylmuramoyl-L-alanyl-D-glutamate--2,6-diaminopimelate ligase: EH165_05360.
UDP-N-acetylmuramoyl-L-alanyl-gamma-D-glutamyl-meso-2,6-diaminopimelate + D-Alanyl-D-alanine => UDP-N-acetylmuramoyl-L-alanyl-D-glutamyl-6-carboxy-L-lysyl-D-alanyl-D-alanine. ATP + UDP-N-acetylmuramoyl-L-alanyl-gamma-D-glutamyl-meso-2,6-diaminopimelate + D-Alanyl-D-alanine <=> ADP + Orthophosphate + UDP-N-acetylmuramoyl-L-alanyl-D-glutamyl-6-carboxy-L-lysyl-D-alanyl-D-alanine (R04617, EC 6.3.2.10). Catalysed by UDP-N-acetylmuramoyl-tripeptide--D-alanyl-D-alanine ligase: murF.
UDP-N-acetylmuramoyl-L-alanyl-D-glutamyl-6-carboxy-L-lysyl-D-alanyl-D-alanine + di-trans,poly-cis-Undecaprenyl phosphate => Undecaprenyl-diphospho-N-acetylmuramoyl-L-alanyl-D-glutamyl-meso-2,6-diaminopimeloyl-D-alanyl-D-alanine. UDP-N-acetylmuramoyl-L-alanyl-D-glutamyl-6-carboxy-L-lysyl-D-alanyl-D-alanine + di-trans,poly-cis-Undecaprenyl phosphate <=> UMP + Undecaprenyl-diphospho-N-acetylmuramoyl-L-alanyl-D-glutamyl-meso-2,6-diaminopimeloyl-D-alanyl-D-alanine (R05630, EC 2.7.8.13). Catalysed by phospho-N-acetylmuramoyl-pentapeptide-transferase: EH165_05370.
Undecaprenyl-diphospho-N-acetylmuramoyl-L-alanyl-D-glutamyl-meso-2,6-diaminopimeloyl-D-alanyl-D-alanine => Undecaprenyl-diphospho-N-acetylmuramoyl-(N-acetylglucosamine)-L-alanyl-D-glutamyl-meso-2,6-diaminopimeloyl-D-alanyl-D-alanine. Undecaprenyl-diphospho-N-acetylmuramoyl-L-alanyl-D-glutamyl-meso-2,6-diaminopimeloyl-D-alanyl-D-alanine + UDP-N-acetyl-alpha-D-glucosamine <=> Undecaprenyl-diphospho-N-acetylmuramoyl-(N-acetylglucosamine)-L-alanyl-D-glutamyl-meso-2,6-diaminopimeloyl-D-alanyl-D-alanine + UDP (R05032, EC 2.4.1.227). Catalysed by UDP-N-acetylglucosamine--N-acetylmuramyl-(pentapeptide) pyrophosphoryl-undecaprenol N-acetylglucosamine transferase: murG.
UDP-N-acetylmuramoyl-L-alanine => UDP-N-acetyl-alpha-D-muramoyl-L-alanyl-L-glutamate. ATP + UDP-N-acetylmuramoyl-L-alanine + L-Glutamate <=> ADP + Orthophosphate + UDP-N-acetyl-alpha-D-muramoyl-L-alanyl-L-glutamate (R12272, EC 6.3.2.53). Catalysed by UDP-N-acetylmuramoyl-L-alanine---L-glutamate ligase: murD (EH165_15010).
UDP-N-acetyl-3-(1-carboxyvinyl)-D-glucosamine => UDP-N-acetylmuramate. UDP-N-acetylmuramate + NADP+ <=> UDP-N-acetyl-3-(1-carboxyvinyl)-D-glucosamine + NADPH + H+ (R03192, EC 1.3.1.98). Catalysed by UDP-N-acetylmuramate dehydrogenase: EH165_13595.
D-Alanine <=> D-Alanyl-D-alanine. ATP + 2 D-Alanine <=> ADP + Orthophosphate + D-Alanyl-D-alanine (R01150, EC 6.3.2.4). Catalysed by D-alanine-D-alanine ligase: EH165_10280, EH165_15170.
trans,trans-Farnesyl diphosphate => di-trans,poly-cis-Undecaprenyl diphosphate. trans,trans-Farnesyl diphosphate + 8 Isopentenyl diphosphate <=> di-trans,poly-cis-Undecaprenyl diphosphate + 8 Diphosphate (R06447, EC 2.5.1.31). Catalysed by undecaprenyl diphosphate synthase: EH165_09145.
di-trans,poly-cis-Undecaprenyl diphosphate => di-trans,poly-cis-Undecaprenyl phosphate. di-trans,poly-cis-Undecaprenyl diphosphate + H2O <=> di-trans,poly-cis-Undecaprenyl phosphate + Orthophosphate (R05627, EC 3.6.1.27). Catalysed by undecaprenyl-diphosphatase: EH165_07230.

[Other genes on the map]
EH165_05355: penicillin-binding protein 2 [K03587; EC 3.4.16.4]
EH165_00905: FtsW/RodA/SpoVE family cell cycle protein [K03588; EC 2.4.99.28]
EH165_11065: penicillin-binding protein [K07258; EC 3.4.16.4]
dacB (EH165_13005): D-alanyl-D-alanine carboxypeptidase/D-alanyl-D-alanine-endopeptidase [K07259; EC 3.4.16.4, 3.4.21.-]
EH165_08235: hypothetical protein [K07260; EC 3.4.17.14]

The pathway described above: Peptidoglycan biosynthesis - Nakamurella antarctica
KEGG pathway nak00550
Class: Metabolism > Glycan biosynthesis and metabolism
